Organism: Arabidopsis thaliana
Source: MapMan bin assignment (MapMan store resource 532)

Genes assigned to this bin (1):
- AT1G12790 (DNA ligase-like protein)

MapMan bin: Cell division > meiotic recombination > meiotic crossover > class I interference-sensitive crossover pathway > SHOC1-PTD heterodimer > component PTD
Identifier: 13.3.5.1.5.1
Parent bin: Cell division > meiotic recombination > meiotic crossover > class I interference-sensitive crossover pathway > SHOC1-PTD heterodimer
